Biotin biosynthesis in Clostridium saccharolyticum WM1

Genome GCF_000144625.1 (Clostridia); 4 of 8 orthologous groups present.

- UbiE, Ubiquinone/menaquinone biosynthesis C-methylase UbiE/MenG (COG2226): CLOSA_RS01460 (WP_013271014.1, 241 aa), CLOSA_RS02085 (WP_041708396.1, 395 aa), CLOSA_RS13070 (WP_013273244.1, 194 aa), CLOSA_RS15765 (WP_013273754.1, 211 aa)
- CypX, Cytochrome P450 (COG2124; EC 1.14.14.46): CLOSA_RS09435 (WP_041709076.1, 419 aa)
- BioB, Biotin synthase (COG0502; EC 2.8.1.6): CLOSA_RS19630 (WP_013274476.1, 345 aa)
- BirA2, Biotin-protein ligase (COG0340; EC 6.3.4.15): CLOSA_RS12560 (WP_041709172.1, 325 aa)
Not found in this genome: BioW (COG1424), BioF (COG0156), BioA (COG0161), BioD (COG0132)
